# Cysteine and methionine metabolism - Campylobacter lanienae
KEGG pathway clx00270
Organism: Campylobacter lanienae (Prokaryotes > Bacteria > Campylobacterota > Campylobacter)
Derived from the reference map by orthology, which does not show that the pathway is active here.
Class: Metabolism > Amino acid metabolism

Cysteine biosynthesis, serine => cysteine (module M00021, complete in this genome):
(1) L-Serine <=> O-Acetyl-L-serine. L-Serine + Acetyl-CoA <=> O-Acetyl-L-serine + CoA (R00586, EC 2.3.1.30). Catalysed by serine O-acetyltransferase: cysE (CLAN_0683).
(2) O-Acetyl-L-serine + Hydrogen sulfide => L-Cysteine. O-Acetyl-L-serine + Hydrogen sulfide <=> L-Cysteine + Acetate (R00897, EC 2.5.1.47). Catalysed by cysteine synthase: cysK (CLAN_0772).

Methionine biosynthesis, aspartate => homoserine => methionine (module M00017, partly present):
(1) L-Aspartate => 4-Phospho-L-aspartate. ATP + L-Aspartate <=> ADP + 4-Phospho-L-aspartate (R00480, EC 2.7.2.4). Catalysed by aspartate kinase: lysC (CLAN_0877).
(2) 4-Phospho-L-aspartate => L-Aspartate 4-semialdehyde. L-Aspartate 4-semialdehyde + Orthophosphate + NADP+ <=> 4-Phospho-L-aspartate + NADPH + H+ (R02291, EC 1.2.1.11). Catalysed by aspartate-semialdehyde dehydrogenase: asd (CLAN_0363).
(3) L-Aspartate 4-semialdehyde <=> L-Homoserine. L-Homoserine + NAD+ <=> L-Aspartate 4-semialdehyde + NADH + H+ (R01773, EC 1.1.1.3). Catalysed by homoserine dehydrogenase: hom (CLAN_0262). Alternatively: L-Homoserine + NADP+ <=> L-Aspartate 4-semialdehyde + NADPH + H+ (R01775, EC 1.1.1.3). Catalysed by homoserine dehydrogenase: hom.
(4) L-Homoserine <=> O-Succinyl-L-homoserine. Succinyl-CoA + L-Homoserine <=> CoA + O-Succinyl-L-homoserine (R01777, EC 2.3.1.46). Catalysed by homoserine O-acetyltransferase/O-succinyltransferase: metX (CLAN_1071).
(5) O-Succinyl-L-homoserine => L-Cystathionine. Reaction R03260. No gene is listed for this step.
(6) From the product of step 3: L-Homoserine => O-Phospho-L-homoserine. ATP + L-Homoserine <=> ADP + O-Phospho-L-homoserine (R01771, EC 2.7.1.39). Catalysed by homoserine kinase: thrB (CLAN_1351).
(7) O-Phospho-L-homoserine => L-Cystathionine. Reaction R13363. No gene is listed for this step.
(8) L-Cystathionine => L-Homocysteine. Reaction R01286. No gene is listed for this step.
(9) L-Homocysteine => L-Methionine. 5-Methyltetrahydropteroyltri-L-glutamate + L-Homocysteine <=> Tetrahydropteroyltri-L-glutamate + L-Methionine (R04405, EC 2.1.1.14). Catalysed by 5-methyltetrahydropteroyltriglutamate--homocysteine methyltransferase: metE (CLAN_0804).

Methionine degradation (module M00035, partly present):
(1) L-Methionine => S-Adenosyl-L-methionine. Orthophosphate + Diphosphate + S-Adenosyl-L-methionine <=> ATP + L-Methionine + H2O (R00177, EC 2.5.1.6). Catalysed by S-adenosylmethionine synthetase: metK (CLAN_0814).
(2) S-Adenosyl-L-methionine => S-Adenosyl-L-homocysteine. S-Adenosyl-L-methionine + DNA cytosine <=> S-Adenosyl-L-homocysteine + 5-Methylcytosine in DNA (R04858, EC 2.1.1.37). Catalysed by DNA (cytosine-5)-methyltransferase 1: CLAN_1327, CLAN_1328, CLAN_0311, CLAN_1084.
(3) S-Adenosyl-L-homocysteine => L-Homocysteine. Reaction R00192. No gene is listed for this step.
(4) L-Serine + L-Homocysteine => L-Cystathionine. Reaction R01290. No gene is listed for this step.

Further reactions:
  5'-Methylthioadenosine => 5-Methylthio-D-ribose. 5'-Methylthioadenosine + H2O <=> Adenine + 5-Methylthio-D-ribose (R01401, EC 3.2.2.9). Catalysed by adenosylhomocysteine/aminodeoxyfutalosine nucleosidase: pfs (CLAN_1209).
  5'-Methylthioadenosine => S-Methyl-5-thio-D-ribose 1-phosphate. 5'-Methylthioadenosine + Orthophosphate <=> Adenine + S-Methyl-5-thio-D-ribose 1-phosphate (R01402, EC 2.4.2.28). Catalysed by purine-nucleoside/S-methyl-5'-thioadenosine phosphorylase / adenosine deaminase: CLAN_0281.
  S-Adenosyl-L-homocysteine => S-Ribosyl-L-homocysteine. S-Adenosyl-L-homocysteine + H2O <=> S-Ribosyl-L-homocysteine + Adenine (R00194, EC 3.2.2.9). Catalysed by adenosylhomocysteine/aminodeoxyfutalosine nucleosidase: pfs.
  S-Ribosyl-L-homocysteine => L-Homocysteine. S-Ribosyl-L-homocysteine <=> (S)-4,5-Dihydroxypentane-2,3-dione + L-Homocysteine (R01291, EC 4.4.1.21). Catalysed by S-ribosylhomocysteine lyase: luxS (CLAN_1005).
  Methanethiol => L-Methionine. O-Acetyl-L-homoserine + Methanethiol <=> L-Methionine + Acetate (R00651, EC 2.5.1.49). Catalysed by O-acetylhomoserine (thiol)-lyase: metY (CLAN_0774).
  L-Homoserine => O-Acetyl-L-homoserine. Acetyl-CoA + L-Homoserine <=> CoA + O-Acetyl-L-homoserine (R01776, EC 2.3.1.31). Catalysed by homoserine O-acetyltransferase/O-succinyltransferase: metX.
  O-Acetyl-L-homoserine => L-Homocysteine. O-Acetyl-L-homoserine + Hydrogen sulfide <=> L-Homocysteine + Acetate (R01287, EC 2.5.1.49). Catalysed by O-acetylhomoserine (thiol)-lyase: metY.
  O-Acetyl-L-homoserine => L-Homocysteine. O-Acetyl-L-homoserine + Thiosulfate + Thioredoxin + H+ <=> L-Homocysteine + Sulfite + Thioredoxin disulfide + Acetate (R02026). Catalysed by O-acetylhomoserine (thiol)-lyase: metY.
  2-Oxobutanoate <=> (S)-2-Aminobutanoate. (S)-2-Aminobutanoate + 2-Oxoglutarate <=> 2-Oxobutanoate + L-Glutamate (R10991, EC 2.6.1.42). Catalysed by branched-chain amino acid aminotransferase: ilvE (CLAN_0195).
  3-Sulfino-L-alanine => 3-Sulfinylpyruvate. 3-Sulfino-L-alanine + 2-Oxoglutarate <=> 3-Sulfinylpyruvate + L-Glutamate (R02619, EC 2.6.1.1). Catalysed by aspartate aminotransferase: aspB (CLAN_0682).
  L-Cysteine <=> Mercaptopyruvate. L-Cysteine + 2-Oxoglutarate <=> Mercaptopyruvate + Glutamate (R00896, EC 2.6.1.1). Catalysed by aspartate aminotransferase: aspB.
  L-Cysteate <=> 3-Sulfopyruvate. L-Cysteate + 2-Oxoglutarate <=> 3-Sulfopyruvate + L-Glutamate (R02433, EC 2.6.1.1). Catalysed by aspartate aminotransferase: aspB.
  O-Phospho-L-serine <=> 3-Phosphonooxypyruvate. O-Phospho-L-serine + 2-Oxoglutarate <=> 3-Phosphonooxypyruvate + L-Glutamate (R04173, EC 2.6.1.52). Catalysed by phosphoserine aminotransferase: serC (CLAN_0337).
  3-Phosphonooxypyruvate <=> 3-Phospho-D-glycerate. 3-Phospho-D-glycerate + NAD+ <=> 3-Phosphonooxypyruvate + NADH + H+ (R01513, EC 1.1.1.95). Catalysed by D-3-phosphoglycerate dehydrogenase / 2-oxoglutarate reductase: serA (CLAN_0617).
  O-Phospho-L-serine => L-Cysteine. O-Phospho-L-serine + Hydrogen sulfide <=> L-Cysteine + Orthophosphate (R07274, EC 2.5.1.47). Catalysed by cysteine synthase: cysK.
  1-Aminocyclopropane-1-carboxylate => 2-Oxobutanoate. 1-Aminocyclopropane-1-carboxylate + H2O <=> 2-Oxobutanoate + Ammonia (R00997, EC 3.5.99.7). Catalysed by 1-aminocyclopropane-1-carboxylate deaminase: acd (CLAN_1008).
  (2R)-3-Sulfolactate <=> 3-Sulfopyruvate. (2R)-3-Sulfolactate + NAD+ <=> 3-Sulfopyruvate + NADH + H+ (R07136, EC 1.1.1.37). Catalysed by malate dehydrogenase: mdh (CLAN_0850).

Modules complete in this genome:
  Cysteine biosynthesis, serine => cysteine (M00021)
